Metabolic network rhea_BACSU of Bacillus subtilis (strain 168): one group of reactions.

- glutamate synthase (NADPH): NADP(+) + 2 L-glutamate <=> 2-oxoglutarate + NADPH + H(+) + L-glutamine [generic compartment 1]. Genes: gltA or gltB
- glycine oxidase: glycine + O2 + H2O <=> glyoxylate + NH4(+) + H2O2 [generic compartment 1]. Genes: thiO
- glycine oxidase: methylamine + glyoxylate + H2O2 <=> sarcosine + O2 + H2O [generic compartment 1]. Genes: thiO
- glycine oxidase: N-ethylglycine + O2 + H2O <=> glyoxylate + H2O2 + ethylamine [generic compartment 1]. Genes: thiO
- glycine oxidase: H(+) + aminomethylphosphonate + glyoxylate + H2O2 <=> glyphosate + O2 + H2O [generic compartment 1]. Genes: thiO
- glutamate dehydrogenase: NADH + 2-oxoglutarate + H(+) + NH4(+) <=> NAD(+) + L-glutamate + H2O [generic compartment 1]. Genes: rocG or gudB
- alanine dehydrogenase: L-alanine + NAD(+) + H2O <=> NADH + H(+) + pyruvate + NH4(+) [generic compartment 1]. Genes: ald
- L-amino-acid oxidase: an L-alpha-amino acid + O2 + H2O <=> NH4(+) + a 2-oxocarboxylate + H2O2 [generic compartment 1]. Genes: yobN
- glycine dehydrogenase (aminomethyl-transferring): N(6)-[(R)-lipoyl]-L-lysyl-[glycine-cleavage complex H protein] + glycine <=> N(6)-[(R)-S(8)-aminomethyldihydrolipoyl]-L-lysyl-[glycine-cleavage complex H protein] + CO2 [generic compartment 1]. Genes: gcvPA or gcvPB
- leucine dehydrogenase: NADH + H(+) + 4-methyl-2-oxopentanoate + NH4(+) <=> L-leucine + NAD(+) + H2O [generic compartment 1]. Genes: bcd
- L-aspartate oxidase: L-aspartate + O2 <=> iminosuccinate + H2O2 [generic compartment 1]. Genes: nadB
- glycine oxidase: D-alanine + O2 + H2O <=> pyruvate + NH4(+) + H2O2 [generic compartment 1]. Genes: thiO

Group: Oxidoreductases: acting on the CH-NH2 group of donors (EC 1.4)
